Pathway: Valine, leucine and isoleucine degradation - Leuconostoc suionicum
KEGG pathway lsu00280
Organism: Leuconostoc suionicum (Prokaryotes > Bacteria > Bacilli > Leuconostoc)
Projected from a reference pathway through KEGG orthologs, so not all of it need apply to this organism.
Class: Metabolism > Amino acid metabolism

Reactions:
- L-Leucine <=> 4-Methyl-2-oxopentanoate. L-Leucine + 2-Oxoglutarate <=> 4-Methyl-2-oxopentanoate + L-Glutamate (R01090, EC 2.6.1.42). Catalysed by branched-chain amino acid aminotransferase: A6B45_06210.
- Enzyme N6-(dihydrolipoyl)lysine => Enzyme N6-(lipoyl)lysine. Enzyme N6-(dihydrolipoyl)lysine + NAD+ <=> Enzyme N6-(lipoyl)lysine + NADH + H+ (R07618, EC 1.8.1.4). Catalysed by dihydrolipoyl dehydrogenase: A6B45_03580.
- Acetyl-CoA <=> Acetoacetyl-CoA. 2 Acetyl-CoA <=> CoA + Acetoacetyl-CoA (R00238, EC 2.3.1.9). Catalysed by acetyl-CoA C-acetyltransferase: A6B45_03835.
- Acetyl-CoA + Acetoacetyl-CoA => (S)-3-Hydroxy-3-methylglutaryl-CoA. (S)-3-Hydroxy-3-methylglutaryl-CoA + CoA <=> Acetyl-CoA + H2O + Acetoacetyl-CoA (R01978, EC 2.3.3.10). Catalysed by hydroxymethylglutaryl-CoA synthase: A6B45_05640.
- (S)-3-Hydroxyisobutyrate <=> (S)-Methylmalonate semialdehyde. (S)-3-Hydroxyisobutyrate + NAD+ <=> (S)-Methylmalonate semialdehyde + NADH + H+ (R05066, EC 1.1.1.31). Catalysed by 3-hydroxyisobutyrate dehydrogenase: A6B45_09615, A6B45_10020.
- L-Valine <=> 3-Methyl-2-oxobutanoic acid. L-Valine + 2-Oxoglutarate <=> 3-Methyl-2-oxobutanoic acid + L-Glutamate (R01214, EC 2.6.1.42). Catalysed by branched-chain amino acid aminotransferase: A6B45_06210.
- L-Isoleucine <=> (S)-3-Methyl-2-oxopentanoic acid. L-Isoleucine + 2-Oxoglutarate <=> (S)-3-Methyl-2-oxopentanoic acid + L-Glutamate (R02199, EC 2.6.1.42). Catalysed by branched-chain amino acid aminotransferase: A6B45_06210.
